MapMan bin: Cell cycle organisation > mitosis and meiosis > meiotic recombination > meiotic crossover > class II interference-insensitive crossover pathway > MUS81-independent pathway > crosslink repair helicase (HRQ1)
Species: Davidia involucrata
Database: MapMan bin assignment (PLAZA 5.0)
Identifier: 13.3.5.5.2.2.3
Parent bin: Cell cycle organisation > mitosis and meiosis > meiotic recombination > meiotic crossover > class II interference-insensitive crossover pathway > MUS81-independent pathway

Genes assigned to this bin (1):
- Dinv07972
